# Phosphonate and phosphinate metabolism - Vulpes lagopus (Arctic fox)
KEGG pathway vlg00440
Organism: Vulpes lagopus (Arctic fox) (Eukaryotes > Animals > Mammals > Carnivora)
Derived from the reference map by orthology, which does not show that the pathway is active here.
Class: Metabolism > Metabolism of other amino acids

[Reactions]
- 2-Aminoethylphosphonate => CMP-2-aminoethylphosphonate. CTP + 2-Aminoethylphosphonate <=> Diphosphate + CMP-2-aminoethylphosphonate (R04247, EC 2.7.7.14). Catalysed by ethanolamine-phosphate cytidylyltransferase: PCYT2 (121473891).
- CMP-2-aminoethylphosphonate => Diacylglyceryl-2-aminoethylphosphonate. CMP-2-aminoethylphosphonate + 1,2-Diacyl-sn-glycerol <=> CMP + Diacylglyceryl-2-aminoethylphosphonate (R04920, EC 2.7.8.1). Catalysed by ethanolaminephosphotransferase: SELENOI (121490778); choline/ethanolamine phosphotransferase: CEPT1 (121486686).
- N-Trimethyl-2-aminoethylphosphonate => CMP-N-trimethyl-2-aminoethylphosphonate. CTP + N-Trimethyl-2-aminoethylphosphonate <=> Diphosphate + CMP-N-trimethyl-2-aminoethylphosphonate (R02590, EC 2.7.7.15). Catalysed by choline-phosphate cytidylyltransferase: PCYT1B (121483587), PCYT1A (121491030).
- CMP-N-trimethyl-2-aminoethylphosphonate => Diacylglyceryl-N-trimethyl-2-aminoethylphosphonate. CMP-N-trimethyl-2-aminoethylphosphonate + 1,2-Diacyl-sn-glycerol <=> CMP + Diacylglyceryl-N-trimethyl-2-aminoethylphosphonate (R04922, EC 2.7.8.2). Catalysed by diacylglycerol cholinephosphotransferase: CHPT1 (121481198); choline/ethanolamine phosphotransferase: CEPT1.
